N(7)-methylguanine-tRNA biosynthesis in Flexivirga oryzae

Class: tRNA modification. Proteins placed by automatic annotation (unreviewed entries).

Member: tRNA (guanine(46)-N(7))-methyltransferase (EC 2.1.1.33). Genes: trmB (FHU39_001011, A0A839N0Y1)
  guanosine(46) in tRNA + S-adenosyl-L-methionine = N(7)-methylguanosine(46) in tRNA + S-adenosyl-L-homocysteine [RHEA:42708]
